L-histidine degradation into L-glutamate in Mesobacillus persicus

Class: Amino-acid degradation. Proteins placed by automatic annotation (unreviewed entries).

Sub-pathway: N-formimidoyl-L-glutamate from L-histidine
Step 1 of 3: histidine ammonia-lyase (EC 4.3.1.3). Genes: hutH (SAMN05192533_101169, A0A1H7VX91)
  L-histidine = trans-urocanate + NH4(+) [RHEA:21232]
Step 2 of 3: urocanate hydratase (EC 4.2.1.49). Genes: hutU (SAMN05192533_101170, A0A1H7VXG8)
  4-imidazolone-5-propanoate = trans-urocanate + H2O [RHEA:13101]
Step 3 of 3: imidazolonepropionase (EC 3.5.2.7). Genes: hutI (SAMN05192533_101171, A0A1H7VXX6)
  4-imidazolone-5-propanoate + H2O = N-formimidoyl-L-glutamate [RHEA:23660]

Sub-pathway: L-glutamate from N-formimidoyl-L-glutamate (hydrolase route)
Step 1 of 1: formimidoylglutamase (EC 3.5.3.8). Genes: hutG (SAMN05192533_112136, A0A1H8G8H1)
  N-formimidoyl-L-glutamate + H2O = formamide + L-glutamate [RHEA:22492]
